# Coenzyme metabolism > tetrahydrofolate metabolism > gamma-glutamyl hydrolase (GGH)

Organism: Brassica rapa
Source: MapMan bin assignment (PLAZA 5.0)

Genes assigned to this bin (3):
- BraA07t31900Z
- BraA02t07236Z
- BraA07t31898Z

Identifier: 7.5.8
Parent bin: Coenzyme metabolism > tetrahydrofolate metabolism
